Biotin biosynthesis in Acinetobacter tianfuensis

Class: Cofactor biosynthesis. Proteins placed by automatic annotation (unreviewed entries).

Sub-pathway: 7,8-diaminononanoate from 8-amino-7-oxononanoate (SAM route)
Step 1 of 1: adenosylmethionine--8-amino-7-oxononanoate transaminase (EC 2.6.1.62). Genes: bioA (D7V32_06625, A0A3A8EMU2)
  (8S)-8-amino-7-oxononanoate + S-adenosyl-L-methionine = S-adenosyl-4-methylsulfanyl-2-oxobutanoate + (7R,8S)-7,8-diammoniononanoate [RHEA:16861]

Sub-pathway: biotin from 7,8-diaminononanoate
Step 1 of 2: dethiobiotin synthase (EC 6.3.3.3). Genes: bioD (D7V32_06610, A0A3A8EB38)
  (7R,8S)-7,8-diammoniononanoate + CO2 + ATP = (4R,5S)-dethiobiotin + ADP + phosphate + 3 H(+) [RHEA:15805]
  (7R,8S)-8-amino-7-(carboxyamino)nonanoate + ATP = (4R,5S)-dethiobiotin + ADP + phosphate + H(+) [RHEA:63684]
Step 2 of 2: biotin synthase (EC 2.8.1.6). Genes: bioB (D7V32_15795, A0A3A8EEH7)
  (4R,5S)-dethiobiotin + (sulfur carrier)-SH + 2 reduced [2Fe-2S]-[ferredoxin] + 2 S-adenosyl-L-methionine = (sulfur carrier)-H + biotin + 2 5'-deoxyadenosine + 2 L-methionine + 2 oxidized [2Fe-2S]-[ferredoxin] [RHEA:22060]

Not placed at a step:
Member: malonyl-[acyl-carrier protein] O-methyltransferase (EC 2.1.1.197). Genes: bioC (D7V32_06615, A0A3A8ED76)
  malonyl-[ACP] + S-adenosyl-L-methionine = malonyl-[ACP] methyl ester + S-adenosyl-L-homocysteine [RHEA:17105]
